Pathway: Nitrogen metabolism - Ephemeroptericola cinctiostellae
KEGG pathway hyf00910
Organism: Ephemeroptericola cinctiostellae (Prokaryotes > Bacteria > Betaproteobacteria > Ephemeroptericola)
Genes are placed on KEGG's reference pathway by orthology. The organism may not use every step.
Class: Metabolism > Energy metabolism

Assimilatory nitrate reduction, nitrate => ammonia (module M00531, partly present)
1) Nitrate => Nitrite. Nitrite + H2O + 2 Oxidized ferredoxin <=> Nitrate + 2 Reduced ferredoxin (R00791, EC 1.7.7.2). Catalysed by ferredoxin-nitrate reductase: narB (DTO96_101698).
2) Nitrite => Ammonia. Ammonia + 3 NAD+ + 2 H2O <=> Nitrite + 3 NADH + 3 H+ (R00787, EC 1.7.1.15). Catalysed by nitrite reductase (NADH) large subunit: nasD (DTO96_101701); nitrite reductase (NADH) small subunit: ndoA (DTO96_101700).

Further reactions
* Ammonia => L-Glutamine. ATP + L-Glutamate + Ammonia <=> ADP + Orthophosphate + L-Glutamine (R00253, EC 6.3.1.2). Catalysed by glutamine synthetase: ipuC (DTO96_100153), puuA (DTO96_100790), DTO96_101712.
* L-Glutamate <=> Ammonia. L-Glutamate + NADP+ + H2O <=> 2-Oxoglutarate + Ammonia + NADPH + H+ (R00248, EC 1.4.1.13, 1.4.1.4). Catalysed by glutamate dehydrogenase (NADP+): gdhA (DTO96_100841); glutamate synthase (NADPH) large chain: gltB (DTO96_100235); glutamate synthase (NADPH) small chain: gltD (DTO96_100234).
* L-Glutamine => L-Glutamate. 2 L-Glutamate + NADP+ <=> L-Glutamine + 2-Oxoglutarate + NADPH + H+ (R00114, EC 1.4.1.13). Catalysed by glutamate synthase (NADPH) large chain: gltB; glutamate synthase (NADPH) small chain: gltD.
* CO2 => HCO3-. HCO3- + H+ <=> CO2 + H2O (R10092, EC 4.2.1.1). Catalysed by carbonic anhydrase: can (DTO96_100199); carbonic anhydrase: dapH (DTO96_101720).
* 2-Nitropropane => Nitrite. Ethylnitronate + Oxygen + Reduced FMN <=> Acetaldehyde + Nitrite + FMN + H2O (R00025, EC 1.13.12.16). Catalysed by nitronate monooxygenase: DTO96_101055, DTO96_101239.

Other genes on the map
* narT (DTO96_101699): putative nitrate transporter NarT [K02575]
